Pathway: Galactose metabolism - Nocardiopsis changdeensis
KEGG pathway ncg00052
Organism: Nocardiopsis changdeensis (Prokaryotes > Bacteria > Actinomycetota > Nocardiopsis)
Projected from a reference pathway through KEGG orthologs, so not all of it need apply to this organism.
Only part of this genome's gene assignments is listed here.
Class: Metabolism > Carbohydrate metabolism

## Galactose degradation, Leloir pathway, galactose => alpha-D-glucose-1P (module M00632, complete in this genome)
Step 1: D-Galactose <=> alpha-D-Galactose (R10619, EC 5.1.3.3). Catalysed by aldose 1-epimerase: KGD84_23130.
Step 2: alpha-D-Galactose => alpha-D-Galactose 1-phosphate. ATP + alpha-D-Galactose <=> ADP + alpha-D-Galactose 1-phosphate (R01092, EC 2.7.1.6). Catalysed by galactokinase: KGD84_04760, galK (KGD84_28970).
Step 3: alpha-D-Galactose 1-phosphate + UDP-glucose <=> UDP-alpha-D-galactose + D-Glucose 1-phosphate. UDP-glucose + alpha-D-Galactose 1-phosphate <=> D-Glucose 1-phosphate + UDP-alpha-D-galactose (R00955, EC 2.7.7.12). Catalysed by UDPglucose--hexose-1-phosphate uridylyltransferase: galT (KGD84_28965).
Step 4: UDP-alpha-D-galactose <=> UDP-glucose. UDP-glucose <=> UDP-alpha-D-galactose (R00291, EC 5.1.3.2). Catalysed by UDP-glucose 4-epimerase: KGD84_01265, KGD84_02875, galE (KGD84_04520).

## Further reactions
D-Galactonate => 2-Dehydro-3-deoxy-D-galactonate. D-Galactonate <=> 2-Dehydro-3-deoxy-D-galactonate + H2O (R03033, EC 4.2.1.6). Catalysed by galactonate dehydratase: dgoD (KGD84_19895).
D-Tagatose 6-phosphate <=> D-Tagatose 1,6-bisphosphate. D-Tagatose 6-phosphate + ATP <=> D-Tagatose 1,6-bisphosphate + ADP (R03236, EC 2.7.1.11). Catalysed by ATP-dependent phosphofructokinase / diphosphate-dependent phosphofructokinase: KGD84_09570.
D-Galactose <=> D-Tagatose (R13545, EC 5.3.1.4). Catalysed by L-arabinose isomerase: KGD84_21875.
alpha-D-Glucose <=> alpha-D-Glucose 6-phosphate. ATP + alpha-D-Glucose <=> ADP + alpha-D-Glucose 6-phosphate (R01786, EC 2.7.1.2). Catalysed by glucokinase: KGD84_09525, KGD84_27980.
Galactan => D-Galactose. Galactan + H2O <=> D-Galactose + Galactan (R01105, EC 3.2.1.23). Catalysed by beta-galactosidase: KGD84_02385.
alpha-D-Galactosyl-(1->3)-1D-myo-inositol <=> D-Galactose + myo-Inositol. alpha-D-Galactosyl-(1->3)-1D-myo-inositol + H2O <=> myo-Inositol + D-Galactose (R01194, EC 3.2.1.22). Catalysed by alpha-galactosidase: KGD84_28955.
Raffinose => Sucrose. Raffinose + H2O <=> D-Galactose + Sucrose (R01103, EC 3.2.1.22). Catalysed by alpha-galactosidase: KGD84_28955.
Sucrose => D-Glucose + D-Fructose. Sucrose + H2O <=> D-Fructose + D-Glucose (R00801, EC 3.2.1.10, 3.2.1.20). Catalysed by oligo-1,6-glucosidase: KGD84_10690; alpha-glucosidase: KGD84_21090, KGD84_23890.
Melibiose => D-Galactose + D-Glucose. Melibiose + H2O <=> D-Galactose + D-Glucose (R01101, EC 3.2.1.22). Catalysed by alpha-galactosidase: KGD84_28955.
Stachyose => D-Galactose + Raffinose. Stachyose + H2O <=> Raffinose + D-Galactose (R03634, EC 3.2.1.22). Catalysed by alpha-galactosidase: KGD84_28955.
D-Gal alpha 1->6D-Gal alpha 1->6D-Glucose => Melibiose + D-Galactose. D-Gal alpha 1->6D-Gal alpha 1->6D-Glucose + H2O <=> D-Galactose + Melibiose (R05549, EC 3.2.1.22). Catalysed by alpha-galactosidase: KGD84_28955.
D-Glucose 1-phosphate <=> UDP-glucose. UTP + D-Glucose 1-phosphate <=> Diphosphate + UDP-glucose (R00289, EC 2.7.7.9). Catalysed by UTP--glucose-1-phosphate uridylyltransferase: galU (KGD84_04200).
3-beta-D-Galactosyl-sn-glycerol <=> Glycerol + D-Galactose. 3-beta-D-Galactosyl-sn-glycerol + H2O <=> D-Galactose + Glycerol (R01104, EC 3.2.1.22). Catalysed by alpha-galactosidase: KGD84_28955.
Epimelibiose <=> D-Mannose + D-Galactose. Epimelibiose + H2O <=> D-Mannose + D-Galactose (R01329, EC 3.2.1.22). Catalysed by alpha-galactosidase: KGD84_28955.
Melibiitol <=> D-Sorbitol + D-Galactose. Melibiitol + H2O <=> D-Sorbitol + D-Galactose (R02926, EC 3.2.1.22). Catalysed by alpha-galactosidase: KGD84_28955.

## Modules complete in this genome
Galactose degradation, Leloir pathway, galactose => alpha-D-glucose-1P (M00632)
UDP-Gal biosynthesis, Gal => UDP-Gal (M00554)
